Organism: Elizabethkingia bruuniana. Proteins placed by automatic annotation (unreviewed entries).

Sub-pathway: glycine from L-serine
Step 1 of 1: glycine hydroxymethyltransferase (EC 2.1.2.1). Genes: glyA (I6H88_11265, A0A7T7ZVX4)
  (6R)-5,10-methylene-5,6,7,8-tetrahydrofolate + glycine + H2O = (6S)-5,6,7,8-tetrahydrofolate + L-serine [RHEA:15481]

Pathway: glycine biosynthesis (amino-acid biosynthesis) in Elizabethkingia bruuniana.
